MapMan bin: RNA processing > pre-RNA splicing > spliceosome assembly and disassembly > assembly factor (GEMIN2)
Species: Beta vulgaris subsp. vulgaris
Database: MapMan bin assignment (MapMan store resource 534)
Identifier: 16.1.5.2
Parent bin: RNA processing > pre-RNA splicing > spliceosome assembly and disassembly

Genes assigned to this bin (2):
- bv5_124280_oiuf
- bv_024170_wjaz
